# Epithelial cell signaling in Helicobacter pylori infection - Campylobacter upsaliensis
KEGG pathway cux05120
Organism: Campylobacter upsaliensis (Prokaryotes > Bacteria > Campylobacterota > Campylobacter)
Genes are placed on KEGG's reference pathway by orthology. The organism may not use every step.
Class: Human Diseases > Infectious disease: bacterial

## Genes
- CUP3940_0956: collagenase-like peptidase, U32 family [K08303; EC 3.4.-.-]
